Organism: Strix occidentalis caurina. Proteins placed by automatic annotation (unreviewed entries).

Sub-pathway: thiamine diphosphate from thiamine
Step 1 of 1. Genes: ENSSOCG00000007555.1 (A0A8D0F3X2)
  thiamine + UTP = thiamine diphosphate + UMP + H(+) [RHEA:79423]

Pathway: thiamine diphosphate biosynthesis (cofactor biosynthesis) in Strix occidentalis caurina.
